Organism: Catenibacterium mitsuokai DSM 15897, genome GCF_025148785.1 (Erysipelotrichia); 1 of 15 orthologous groups of one pathway present.

- NuoI, Formate hydrogenlyase subunit 6/NADH:ubiquinone oxidoreductase 23 kD subunit (chain I) (COG1143; EC 7.1.1.2): NQ499_RS04415 (WP_006504750.1, 345 aa), NQ499_RS08690 (WP_202898364.1, 261 aa), NQ499_RS09715 (WP_259848493.1, 770 aa)
Not found in this genome: NuoB (COG0377), NuoD (COG0649), NuoK (COG0713), NuoA (COG0838), NuoJ (COG0839), NuoC (COG0852), NuoH (COG1005), NuoN (COG1007), NuoM (COG1008), NuoL (COG1009), NuoG (COG1034), NuoF (COG1894), NuoE (COG1905), NDUFA12 (COG3761)

Pathway or system: NADH dehydrogenase.
